Organism: Ganoderma sinense ZZ0214-1. Proteins placed by automatic annotation (unreviewed entries).

Other members. Genes: GSI_06167 (A0A2G8SCG8), GSI_01109 (A0A2G8SUG7)

Pathway: molybdopterin biosynthesis (cofactor biosynthesis) in Ganoderma sinense ZZ0214-1.
